Organism: Erigeron canadensis
Source: MapMan bin assignment (PLAZA 5.0)

Genes assigned to this bin (4):
ECA234G4389, ECA236G1270, ECA236G3591, ECA246G0320

MapMan bin: Protein biosynthesis > aminoacyl-tRNA synthetase activities > leucine-tRNA ligase
Identifier: 17.2.12
Parent bin: Protein biosynthesis > aminoacyl-tRNA synthetase activities
